Organism: Populus trichocarpa
Source: PlantGSEA

Genes (2):
- Potri.001G260900
- Potri.009G055400

Gene list: KEGG_PROTEIN_TRANSPORT_PROTEIN_SEC31
protein transport protein SEC31
